Molybdopterin biosynthesis in Lipingzhangella halophila

Class: Cofactor biosynthesis. Proteins placed by automatic annotation (unreviewed entries).

Member: molybdopterin molybdotransferase (EC 2.10.1.1). Genes: F4561_004250 (A0A7W7RK41), F4561_000502 (A0A7W7W097)
  adenylyl-molybdopterin + molybdate = Mo-molybdopterin + AMP + H(+) [RHEA:35047]
Member: GTP 3',8-cyclase (EC 4.1.99.22). Genes: moaA (F4561_002259, A0A7W7W348)
  GTP + AH2 + S-adenosyl-L-methionine = (8S)-3',8-cyclo-7,8-dihydroguanosine 5'-triphosphate + 5'-deoxyadenosine + L-methionine + A + H(+) [RHEA:49576]
Member: cyclic pyranopterin monophosphate synthase (EC 4.6.1.17). Genes: moaC (F4561_000503, A0A7W7W0W1)
  (8S)-3',8-cyclo-7,8-dihydroguanosine 5'-triphosphate = cyclic pyranopterin phosphate + diphosphate [RHEA:49580]
